One subsystem of EMBL GEMs Halomonas subterranea CGMCC 1 6495, a genome-scale metabolic model of Halomonas subterranea CGMCC 1 6495: 11 reactions and 8 genes.
The model file names no subsystems; reactions are grouped by the subsystem or pathway that their identifiers have in BiGG, VMH, KEGG or MetaCyc, so a group may be only a fragment of its pathway.

1. Murein D,D-carboxypeptidase (murein5p3p) (periplasm), EC 3.4.16.4
   H2O + Two linked disacharide pentapeptide and tripeptide murein units (uncrosslinked, middle of chain) -> D-Alanine + Two linked disacharide tetrapeptide and tripeptide murein units (uncrosslinked, middle of chain)  (periplasm)
   Genes: WP_092826468.1 or WP_092827263.1 or WP_092828733.1

2. Murein polymerizing transglycosylase
   2 Undecaprenyl-diphospho-N-acetylmuramoyl-(N-acetylglucosamine)-L-ala-D-glu-meso-2,6-diaminopimeloyl-D-ala-D-ala [cytosol] -> 2 H+ [cytosol] + 2 Undecaprenyl diphosphate [cytosol] + Two linked disacharide pentapeptide murein units (uncrosslinked, middle of chain) [periplasm]
   Genes: WP_092829646.1 or (WP_092825068.1 and WP_092829646.1)

3. Murein crosslinking transpeptidase 1A:(A2pm->D-ala) (periplasm)
   Two linked disacharide pentapeptide murein units (uncrosslinked, middle of chain) -> D-Alanine + Two disacharide linked murein units, pentapeptide crosslinked tetrapeptide (A2pm->D-ala) (middle of chain)  (periplasm)
   Genes: WP_092825300.1 or WP_092828725.1 or WP_092829646.1

4. Murein D,D-carboxypeptidase (murein5px4p) (periplasm), EC 3.4.16.4
   H2O + Two disacharide linked murein units, pentapeptide crosslinked tetrapeptide (A2pm->D-ala) (middle of chain) -> D-Alanine + Two disacharide linked murein units, tetrapeptide corsslinked tetrapeptide (A2pm->D-ala) (middle of chain)  (periplasm)
   Genes: WP_092826468.1 or WP_092827263.1 or WP_092828733.1

5. Murein crosslinking transpeptidase 1B:(A2pm->A2pm) (periplasm)
   Two linked disacharide pentapeptide murein units (uncrosslinked, middle of chain) -> D-Alanyl-D-alanine + Two disacharide linked murein units, pentapeptide corsslinked tripeptide (A2pm->A2pm) (middle of chain)  (periplasm)
   Genes: WP_092829646.1

6. Murein L,D-carboxypeptidase (murein5px3p) (periplasm), EC 3.4.17.13
   H2O + Two disacharide linked murein units, pentapeptide corsslinked tripeptide (A2pm->A2pm) (middle of chain) -> D-Alanyl-D-alanine + Two disacharide linked murein units, tripeptide crosslinked tripeptide (A2pm->A2pm) (middle of chain)  (periplasm)

7. Murein D,D-carboxypeptidase (murein5p5p) (periplasm), EC 3.4.16.4
   H2O + Two linked disacharide pentapeptide murein units (uncrosslinked, middle of chain) -> D-Alanine + Two linked disacharide pentapeptide and tetrapeptide murein units (uncrosslinked, middle of chain)  (periplasm)
   Genes: WP_092826468.1 or WP_092827263.1 or WP_092828733.1

8. Murein D,D-carboxypeptidase (murein5p4p) (periplasm), EC 3.4.16.4
   H2O + Two linked disacharide pentapeptide and tetrapeptide murein units (uncrosslinked, middle of chain) -> D-Alanine + Two linked disacharide tetrapeptide murein units (uncrosslinked, middle of chain)  (periplasm)
   Genes: WP_092826468.1 or WP_092827263.1 or WP_092828733.1

9. Murein polymerizing transglycosylase 2 (three linked units)
   Undecaprenyl-diphospho-N-acetylmuramoyl-(N-acetylglucosamine)-L-ala-D-glu-meso-2,6-diaminopimeloyl-D-ala-D-ala [cytosol] + Two linked disacharide pentapeptide murein units (uncrosslinked, middle of chain) [periplasm] -> H+ [cytosol] + Undecaprenyl diphosphate [cytosol] + Three linked disacharide pentapeptide murein units (uncrosslinked, middle of chain) [periplasm]
   Genes: WP_092826090.1 or WP_092829646.1 or (WP_092825068.1 and WP_092829646.1)

10. Murein crosslinking transpeptidase 1A:(A2pm->D-ala) (periplasm)
   Three linked disacharide pentapeptide murein units (uncrosslinked, middle of chain) -> 2 D-Alanine + Three disacharide linked murein units (pentapeptide crosslinked tetrapeptide (A2pm->D-ala) tetrapeptide corsslinked tetrapeptide (A2pm->D-ala)) (middle of chain)  (periplasm)
   Genes: WP_092825300.1 or WP_092828725.1 or WP_092829646.1

11. Murein D,D-carboxypeptidase (murein5px4px4p) (periplasm), EC 3.4.16.4
   H2O + Three disacharide linked murein units (pentapeptide crosslinked tetrapeptide (A2pm->D-ala) tetrapeptide corsslinked tetrapeptide (A2pm->D-ala)) (middle of chain) -> D-Alanine + Three disacharide linked murein units (tetrapeptide crosslinked tetrapeptide (A2pm->D-ala) & tetrapeptide corsslinked tetrapeptide (A2pm->D-ala)) (middle of chain)  (periplasm)
   Genes: WP_092826468.1 or WP_092827263.1 or WP_092828733.1

Subsystem: Murein Biosynthesis